Organism: Musa acuminata
Source: MapMan bin assignment (PLAZA 5.0)

Genes assigned to this bin (1):
- Ma03_g30980

MapMan bin: Secondary metabolism > terpenoids > carotenoid biosynthesis > apocarotenoids > class-CCD1 carotenoid cleavage dioxygenase
Identifier: 9.1.6.3.1
Parent bin: Secondary metabolism > terpenoids > carotenoid biosynthesis > apocarotenoids
